O-Antigen nucleotide sugar biosynthesis - Bacteroides ovatus
KEGG pathway boa00541
Organism: Bacteroides ovatus (Prokaryotes > Bacteria > Bacteroidota > Bacteroides)
Derived from the reference map by orthology, which does not show that the pathway is active here.
Class: Metabolism > Glycan biosynthesis and metabolism

[CMP-KDO biosynthesis, ribulose-5P => CMP-KDO (module M00063, complete in this genome)]
Step 1: D-Ribulose 5-phosphate <=> D-Arabinose 5-phosphate. D-Arabinose 5-phosphate <=> D-Ribulose 5-phosphate (R01530, EC 5.3.1.13). Catalysed by arabinose-5-phosphate isomerase: kdsD (Bovatus_03391).
Step 2: D-Arabinose 5-phosphate => 3-Deoxy-D-manno-octulosonate 8-phosphate. 3-Deoxy-D-manno-octulosonate 8-phosphate + Orthophosphate <=> Phosphoenolpyruvate + D-Arabinose 5-phosphate + H2O (R03254, EC 2.5.1.55). Catalysed by 2-dehydro-3-deoxyphosphooctonate aldolase (KDO 8-P synthase): kdsA (Bovatus_04553).
Step 3: 3-Deoxy-D-manno-octulosonate 8-phosphate => 3-Deoxy-D-manno-octulosonate. 3-Deoxy-D-manno-octulosonate 8-phosphate + H2O <=> 3-Deoxy-D-manno-octulosonate + Orthophosphate (R03350, EC 3.1.3.45). Catalysed by 3-deoxy-D-manno-octulosonate 8-phosphate phosphatase (KDO 8-P phosphatase): kdsC (Bovatus_01758).
Step 4: 3-Deoxy-D-manno-octulosonate => CMP-3-deoxy-D-manno-octulosonate. CTP + 3-Deoxy-D-manno-octulosonate <=> Diphosphate + CMP-3-deoxy-D-manno-octulosonate (R03351, EC 2.7.7.38). Catalysed by 3-deoxy-manno-octulosonate cytidylyltransferase (CMP-KDO synthetase): kpsU (Bovatus_00876).

[dTDP-L-Rha biosynthesis, Glc-1P => dTDP-L-Rha (module M00793, complete in this genome)]
Step 1: D-Glucose 1-phosphate => dTDP-glucose. dTTP + D-Glucose 1-phosphate <=> Diphosphate + dTDP-glucose (R02328, EC 2.7.7.24). Catalysed by glucose-1-phosphate thymidylyltransferase: rmlA1 (Bovatus_01183), rmlA2 (Bovatus_01954).
Step 2: dTDP-glucose => dTDP-4-oxo-6-deoxy-D-glucose. dTDP-glucose <=> dTDP-4-oxo-6-deoxy-D-glucose + H2O (R06513, EC 4.2.1.46). Catalysed by dTDP-glucose 4,6-dehydratase: rfbB_2 (Bovatus_01182), rffG (Bovatus_01955).
Step 3: dTDP-4-oxo-6-deoxy-D-glucose <=> dTDP-4-dehydro-beta-L-rhamnose (R06514, EC 5.1.3.13). Catalysed by dTDP-4-dehydrorhamnose 3,5-epimerase: rfbC (Bovatus_00800).
Step 4: dTDP-4-dehydro-beta-L-rhamnose => dTDP-L-rhamnose. dTDP-L-rhamnose + NADP+ <=> dTDP-4-dehydro-beta-L-rhamnose + NADPH + H+ (R02777, EC 1.1.1.133). Catalysed by dTDP-4-dehydrorhamnose reductase: rmlD_1 (Bovatus_00922), rmlD_2 (Bovatus_01789).

[GDP-L-Fuc biosynthesis, GDP-Man => GDP-L-Fuc (module M01016, complete in this genome)]
Step 1: GDP-mannose => GDP-4-dehydro-6-deoxy-D-mannose. GDP-mannose <=> GDP-4-dehydro-6-deoxy-D-mannose + H2O (R00888, EC 4.2.1.47). Catalysed by GDPmannose 4,6-dehydratase: gmd (Bovatus_00354).
Step 2: GDP-4-dehydro-6-deoxy-D-mannose => GDP-L-fucose. GDP-L-fucose + NADP+ <=> GDP-4-dehydro-6-deoxy-D-mannose + NADPH + H+ (R05692, EC 1.1.1.271). Catalysed by GDP-L-fucose synthase: fcl (Bovatus_00353).

[GDP-DDmanHep biosynthesis, sedoheptulose-7P => GDP-DDmanHep (module M01028, partly present)]
Step 1: Sedoheptulose 7-phosphate <=> D-glycero-alpha-D-manno-Heptose 7-phosphate (R09769, EC 5.3.1.28). Catalysed by D-sedoheptulose 7-phosphate isomerase: gmhA (Bovatus_04911).
Step 2: D-glycero-alpha-D-manno-Heptose 7-phosphate => D-glycero-alpha-D-manno-Heptose 1,7-bisphosphate. D-glycero-alpha-D-manno-Heptose 7-phosphate + ATP <=> D-glycero-alpha-D-manno-Heptose 1,7-bisphosphate + ADP (R09770, EC 2.7.1.168). Catalysed by D-glycero-alpha-D-manno-heptose-7-phosphate kinase: hddA_2 (Bovatus_04910).
Step 3: D-glycero-alpha-D-manno-Heptose 1,7-bisphosphate => D-glycero-alpha-D-manno-Heptose 1-phosphate. Reaction R09771. No gene is listed for this step.
Step 4: D-glycero-alpha-D-manno-Heptose 1-phosphate => GDP-D-glycero-alpha-D-manno-heptose. Reaction R09772. No gene is listed for this step.

[Further reactions]
UDP-glucose => UDP-glucuronate. UDP-glucose + H2O + 2 NAD+ <=> UDP-glucuronate + 2 NADH + 2 H+ (R00286, EC 1.1.1.22). Catalysed by UDPglucose 6-dehydrogenase: tuaD_1 (Bovatus_00231), tuaD_2 (Bovatus_00799), ywqF (Bovatus_01131).
Sedoheptulose 7-phosphate <=> D-glycero-beta-D-manno-Heptose 7-phosphate (R05645, EC 5.3.1.28). Catalysed by D-sedoheptulose 7-phosphate isomerase: gmhA.
UDP-2-acetamido-3-amino-2,3-dideoxy-alpha-D-glucuronate => UDP-2,3-diacetamido-2,3-dideoxy-alpha-D-glucuronate. Acetyl-CoA + UDP-2-acetamido-3-amino-2,3-dideoxy-alpha-D-glucuronate <=> CoA + UDP-2,3-diacetamido-2,3-dideoxy-alpha-D-glucuronate (R10100, EC 2.3.1.201). Catalysed by UDP-2-acetamido-3-amino-2,3-dideoxy-glucuronate N-acetyltransferase: fdtC (Bovatus_01174).
UDP-N-acetyl-alpha-D-glucosamine <=> UDP-N-acetyl-D-mannosamine (R00420, EC 5.1.3.14). Catalysed by UDP-N-acetylglucosamine 2-epimerase (non-hydrolysing): wbpI (Bovatus_00461).
D-Mannose 1-phosphate <=> GDP-mannose. GTP + D-Mannose 1-phosphate <=> Diphosphate + GDP-mannose (R00885, EC 2.7.7.13). Catalysed by mannose-1-phosphate guanylyltransferase: algA (Bovatus_01168), rfbM (Bovatus_02837).
N-Acetylneuraminate => N-Acetyl-D-mannosamine. N-Acetylneuraminate <=> N-Acetyl-D-mannosamine + Pyruvate (R01811, EC 4.1.3.3). Catalysed by N-acetylneuraminate lyase: nanA_1 (Bovatus_00650), nanA_2 (Bovatus_01544).

[Modules complete in this genome]
CMP-KDO biosynthesis, ribulose-5P => CMP-KDO (M00063)
dTDP-L-Rha biosynthesis, Glc-1P => dTDP-L-Rha (M00793)
GDP-L-Fuc biosynthesis, GDP-Man => GDP-L-Fuc (M01016)
